Selenocysteinyl-tRNA(Sec) biosynthesis in Brachyspira suanatina

Class: Aminoacyl-tRNA biosynthesis. Proteins placed by automatic annotation (unreviewed entries).

Sub-pathway: L-seryl-tRNA(Sec) from L-serine and tRNA(Sec)
Step 1 of 1: serine--tRNA ligase (EC 6.1.1.11). Genes: serS (BRSU_2413, A0A0G4K9V9)
  tRNA(Sec) + L-serine + ATP = L-seryl-tRNA(Sec) + AMP + diphosphate + H(+) [RHEA:42580]
  tRNA(Ser) + L-serine + ATP = L-seryl-tRNA(Ser) + AMP + diphosphate + H(+) [RHEA:12292]

Sub-pathway: selenocysteinyl-tRNA(Sec) from L-seryl-tRNA(Sec) (bacterial route)
Step 1 of 1: L-seryl-tRNA(Sec) selenium transferase (EC 2.9.1.1). Genes: selA (BRSU_1295, A0A0G4K6P6)
  L-seryl-tRNA(Sec) + selenophosphate + H(+) = L-selenocysteinyl-tRNA(Sec) + phosphate [RHEA:22728]
